One subsystem of EMBL GEMs Flavobacterium ummariense DS 12, a genome-scale metabolic model of Flavobacterium ummariense DS 12: 12 reactions and 13 genes.
The model file names no subsystems; reactions are grouped by the subsystem or pathway that their identifiers have in BiGG, VMH, KEGG or MetaCyc, so a group may be only a fragment of its pathway.

1. Oxoglutarate dehydrogenase (dihydrolipoamide S-succinyltransferase), EC 2.3.1.61
   CoA + S Succinyldihydrolipoamide → Succinyl-CoA + Dihydrolipoamide  (cytosol)
   Genes: WP_091522921.1

2. Succinyl-CoA synthetase (ADP-forming), EC 6.2.1.5
   ATP + CoA + Succinate ⇌ ADP + Phosphate + Succinyl-CoA  (cytosol)
   Genes: WP_091519098.1 and WP_091523883.1

3. Fumarase, EC 4.2.1.2
   Fumarate + H2O ⇌ L-Malate  (cytosol)
   Genes: WP_091518071.1 or WP_091526679.1

4. Malate dehydrogenase (ubiquinone 8 as acceptor)
   L-Malate + Ubiquinone-8 → Oxaloacetate + Ubiquinol-8  (cytosol)
   Genes: WP_091519743.1

5. Citrate synthase, EC 2.3.3.3
   Acetyl-CoA + H2O + Oxaloacetate → Citrate + CoA + H+  (cytosol)
   Genes: WP_091522095.1

6. Aconitase, EC 4.2.1.3
   Citrate ⇌ Isocitrate  (cytosol)
   Genes: WP_091525661.1 or WP_091525665.1

7. Aconitase (half-reaction B, Isocitrate hydro-lyase), EC 4.2.1.3
   Cis-Aconitate + H2O ⇌ Isocitrate  (cytosol)
   Genes: WP_091525665.1

8. Isocitrate dehydrogenase (NADP), EC 1.1.1.42
   Isocitrate + NADP+ ⇌ 2-Oxoglutarate + CO2 + NADPH  (cytosol)
   Genes: WP_091525040.1

9. 2-Oxogluterate dehydrogenase, EC 2.3.1.61
   2-Oxoglutarate + CoA + NAD+ → CO2 + NADH + Succinyl-CoA  (cytosol)
   Genes: WP_091522918.1 and WP_091522921.1 and WP_091524731.1

10. 2 oxoglutarate decarboxylase, EC 4.1.1.71
   2-Oxoglutarate + H+ → CO2 + Succinic semialdehyde  (cytosol)
   Genes: WP_091526550.1

11. Aconitase (half-reaction A, Citrate hydro-lyase), EC 4.2.1.3
   Citrate ⇌ Cis-Aconitate + H2O  (cytosol)
   Genes: WP_091525665.1

12. Malate dehydrogenase (menaquinone 8 as acceptor)
   L-Malate + Menaquinone 8 → Menaquinol 8 + Oxaloacetate  (cytosol)
   Genes: WP_091519743.1

Subsystem: Citric Acid Cycle